Organism: Clonorchis sinensis. Proteins placed by automatic annotation (unreviewed entries).

Sub-pathway: acetoacetate from (S)-3-hydroxy-3-methylglutaryl-CoA
Step 1 of 1: hydroxymethylglutaryl-CoA lyase (EC 4.1.3.4). Genes: CLF_103023 (G7Y8X2)
  (3S)-3-hydroxy-3-methylglutaryl-CoA = acetoacetate + acetyl-CoA [RHEA:24404]

Pathway: (S)-3-hydroxy-3-methylglutaryl-CoA degradation (metabolic intermediate metabolism) in Clonorchis sinensis.
